# RNA biosynthesis > transcriptional regulation > B3  transcription factor superfamily > transcription factor (LAV-ABI3)

Organism: Brassica oleracea
Source: MapMan bin assignment (PLAZA 5.0)

Genes assigned to this bin (5):
- BolC2t11407H
- BolC7t42209H
- BolC3t17707H
- BolC7t44100H
- BolC5t31429H

Identifier: 15.5.5.5
Parent bin: RNA biosynthesis > transcriptional regulation > B3  transcription factor superfamily
